Cytoskeleton organisation > actin and tubulin folding > Prefoldin co-chaperone complex > component PFD6
Anthoceros agrestis, MapMan bin assignment (PLAZA 5.0)

Identifier: 20.3.2.6
Parent bin: Cytoskeleton organisation > actin and tubulin folding > Prefoldin co-chaperone complex

Genes assigned to this bin (1):
- AagrBONN_evm.TU.Sc2ySwM_344.2433
